A KEGG organism pathway
Organism: Pukyongia salina (Prokaryotes > Bacteria > Bacteroidota > Pukyongia)
Derived from the reference map by orthology, which does not show that the pathway is active here.
Only part of this genome's gene assignments is listed here.

Reaction sequence 1
(1) Glycine + Lipoylprotein <=> [Protein]-S8-aminomethyldihydrolipoyllysine + CO2 (R03425, EC 1.4.4.2). Catalysed by glycine cleavage system P protein (glycine dehydrogenase): gcvP (C5O00_02550).
(2) [Protein]-S8-aminomethyldihydrolipoyllysine + Tetrahydrofolate <=> Dihydrolipoylprotein + 5,10-Methylenetetrahydrofolate + Ammonia (R04125, EC 2.1.2.10). Catalysed by glycine cleavage system T protein (aminomethyltransferase): gcvT (C5O00_12250).
(3) Dihydrolipoylprotein => Lipoylprotein. Dihydrolipoylprotein + NAD+ <=> Lipoylprotein + NADH + H+ (R03815, EC 1.8.1.4). Catalysed by dihydrolipoyl dehydrogenase: lpdA (C5O00_11160), lpdA (C5O00_12050).
(4) From the substrate of step 2: Glycine + Tetrahydrofolate => Ammonia + 5,10-Methylenetetrahydrofolate. Glycine + Tetrahydrofolate + NAD+ <=> 5,10-Methylenetetrahydrofolate + Ammonia + CO2 + NADH + H+ (R01221, EC 1.4.1.27). Catalysed by glycine cleavage system P protein (glycine dehydrogenase): gcvP; dihydrolipoyl dehydrogenase: lpdA; glycine cleavage system T protein (aminomethyltransferase): gcvT; glycine cleavage system H protein: gcvH (C5O00_03550).

Reaction sequence 2 (genes listed for only part of it)
(1) L-Aspartate => 4-Phospho-L-aspartate. ATP + L-Aspartate <=> ADP + 4-Phospho-L-aspartate (R00480, EC 2.7.2.4). Catalysed by aspartate kinase: C5O00_04255; bifunctional aspartokinase / homoserine dehydrogenase 1: C5O00_08300.
(2) 4-Phospho-L-aspartate => L-Aspartate 4-semialdehyde. L-Aspartate 4-semialdehyde + Orthophosphate + NADP+ <=> 4-Phospho-L-aspartate + NADPH + H+ (R02291, EC 1.2.1.11). Catalysed by aspartate-semialdehyde dehydrogenase: C5O00_05005.
(3) L-Aspartate 4-semialdehyde <=> L-Homoserine. L-Homoserine + NAD+ <=> L-Aspartate 4-semialdehyde + NADH + H+ (R01773, EC 1.1.1.3). Catalysed by homoserine dehydrogenase: C5O00_08320; bifunctional aspartokinase / homoserine dehydrogenase 1: C5O00_08300. Alternatively: L-Homoserine + NADP+ <=> L-Aspartate 4-semialdehyde + NADPH + H+ (R01775, EC 1.1.1.3). Catalysed by homoserine dehydrogenase: C5O00_08320; bifunctional aspartokinase / homoserine dehydrogenase 1: C5O00_08300.
(4) L-Homoserine => O-Phospho-L-homoserine. Reaction R01771.
(5) O-Phospho-L-homoserine => L-Threonine. O-Phospho-L-homoserine + H2O <=> L-Threonine + Orthophosphate (R01466, EC 4.2.3.1). Catalysed by threonine synthase: C5O00_08310.

Reaction sequence 3 (genes listed for only part of it)
(1) 3-Phospho-D-glycerate <=> 3-Phosphonooxypyruvate. 3-Phospho-D-glycerate + NAD+ <=> 3-Phosphonooxypyruvate + NADH + H+ (R01513, EC 1.1.1.95). Catalysed by D-3-phosphoglycerate dehydrogenase / 2-oxoglutarate reductase: C5O00_04145, C5O00_13310.
(2) 3-Phosphonooxypyruvate <=> O-Phospho-L-serine. O-Phospho-L-serine + 2-Oxoglutarate <=> 3-Phosphonooxypyruvate + L-Glutamate (R04173, EC 2.6.1.52). Catalysed by phosphoserine aminotransferase: C5O00_13305.
(3) O-Phospho-L-serine => L-Serine. Reaction R00582.

Reaction sequence 4
(1) L-Serine + L-Homocysteine => L-Cystathionine. L-Serine + L-Homocysteine <=> L-Cystathionine + H2O (R01290, EC 4.2.1.22). Catalysed by cystathionine beta-synthase: C5O00_01525, C5O00_13495.
(2) L-Cystathionine <=> L-Cysteine. L-Cystathionine + H2O <=> L-Cysteine + Ammonia + 2-Oxobutanoate (R01001, EC 4.4.1.1). Catalysed by cystathionine gamma-lyase / homocysteine desulfhydrase: C5O00_08315, C5O00_10905.

Further reactions
  Glycine <=> L-Serine. 5,10-Methylenetetrahydrofolate + Glycine + H2O <=> Tetrahydrofolate + L-Serine (R00945, EC 2.1.2.1). Catalysed by glycine hydroxymethyltransferase: glyA (C5O00_10595).
  L-Serine => Pyruvate. L-Serine <=> Pyruvate + Ammonia (R00220, EC 4.3.1.17). Catalysed by L-serine dehydratase: C5O00_11345.
  Glycine <=> L-2-Amino-3-oxobutanoic acid. Acetyl-CoA + Glycine <=> CoA + L-2-Amino-3-oxobutanoic acid (R00371, EC 2.3.1.29). Catalysed by glycine C-acetyltransferase: C5O00_13490.
  L-Serine => L-Cysteine. L-Serine + Hydrogen sulfide <=> L-Cysteine + H2O (R00891, EC 4.2.1.22). Catalysed by cystathionine beta-synthase: C5O00_01525, C5O00_13495.
  L-Serine => L-Tryptophan. L-Serine + Indoleglycerol phosphate <=> L-Tryptophan + D-Glyceraldehyde 3-phosphate + H2O (R02722, EC 4.2.1.20). Catalysed by tryptophan synthase alpha chain: C5O00_01840; tryptophan synthase beta chain: trpB (C5O00_01835).
  D-Glycerate => 2-Phospho-D-glycerate. D-Glycerate + ATP <=> 2-Phospho-D-glycerate + ADP (R08572, EC 2.7.1.165). Catalysed by glycerate 2-kinase: C5O00_10250.
  2-Phospho-D-glycerate <=> 3-Phospho-D-glycerate (R01518, EC 5.4.2.11, 5.4.2.12). Catalysed by 2,3-bisphosphoglycerate-dependent phosphoglycerate mutase: C5O00_10565; 2,3-bisphosphoglycerate-independent phosphoglycerate mutase: C5O00_08865.

This pathway is Glycine, serine and threonine metabolism - Pukyongia salina.
KEGG pathway aue00260
Class: Metabolism > Amino acid metabolism

Serine is derived from 3-phospho-D-glycerate, an intermediate of glycolysis, and glycine is derived from serine. Threonine is an essential amino acid, which animals cannot synthesize. In bacteria and plants, threonine is derived from aspartate.

Modules complete in this genome
  Glycine cleavage system (M00621)
